One subsystem of EMBL GEMs Mycobacterium wolinskyi ATCC 700010, a genome-scale metabolic model of Mycobacterium wolinskyi ATCC 700010: 3 reactions and 3 genes.
The model file names no subsystems; reactions are grouped by the subsystem or pathway that their identifiers have in BiGG, VMH, KEGG or MetaCyc, so a group may be only a fragment of its pathway.

1. HSDx, EC 1.1.1.3
   L-Homoserine + NAD+ ⇌ L-Aspartate 4-semialdehyde + H+ + NADH  (cytosol)
   Genes: WP_067858687.1

2. L-allo-Threonine Aldolase, EC 4.1.2.5
   L-Allo-threonine → Acetaldehyde + Glycine  (cytosol)
   Genes: WP_085143995.1 or WP_085148893.1

3. Threonine aldolase, EC 4.1.2.5
   L-Threonine → Acetaldehyde + Glycine  (cytosol)
   Genes: WP_085143995.1 or WP_085148893.1

Genes: WP_067858687.1, WP_085143995.1, WP_085148893.1

Subsystem: Glycine, serine, alanine, and threonine metabolism